Lipoprotein biosynthesis (diacylglyceryl transfer) in Kozakia baliensis

Class: Protein modification. Proteins placed by automatic annotation (unreviewed entries).

Member: phosphatidylglycerol--prolipoprotein diacylglyceryl transferase (EC 2.5.1.145). Genes: lgt (A0U89_12385, A0A1D8UVY8)
  L-cysteinyl-[prolipoprotein] + a 1,2-diacyl-sn-glycero-3-phospho-(1'-sn-glycerol) = an S-1,2-diacyl-sn-glyceryl-L-cysteinyl-[prolipoprotein] + sn-glycerol 1-phosphate + H(+) [RHEA:56712]
